A KEGG organism pathway
Organism: Candidatus Blochmanniella floridana (Prokaryotes > Bacteria > Enterobacteria > Blochmanniella)
Genes are placed on KEGG's reference pathway by orthology. The organism may not use every step.

[Reactions]
D-Fructose 6-phosphate => D-Fructose 1,6-bisphosphate. ATP + D-Fructose 6-phosphate <=> ADP + D-Fructose 1,6-bisphosphate (R00756, EC 2.7.1.11). Catalysed by 6-phosphofructokinase 1: pfkA (Bfl602).
D-Fructose 1,6-bisphosphate <=> D-Glyceraldehyde 3-phosphate. D-Fructose 1,6-bisphosphate <=> Glycerone phosphate + D-Glyceraldehyde 3-phosphate (R01068, EC 4.1.2.13). Catalysed by fructose-bisphosphate aldolase, class II: fba (Bfl255).
D-Glyceraldehyde 3-phosphate <=> Glycerone phosphate (R01015, EC 5.3.1.1). Catalysed by triosephosphate isomerase (TIM): tpiA (Bfl601).
D-Fructose 1-phosphate <=> Glycerone phosphate + D-Glyceraldehyde (R02568, EC 4.1.2.13). Catalysed by fructose-bisphosphate aldolase, class II: fba.
D-Mannose => D-Mannose 6-phosphate. Protein N(pi)-phospho-L-histidine + D-Mannose <=> Protein histidine + D-Mannose 6-phosphate (R02630, EC 2.7.1.191). Catalysed by mannose PTS system EIIAB component: manX (Bfl445); mannose PTS system EIIC component: manY (Bfl446); mannose PTS system EIID component: manZ (Bfl447).

This pathway is Fructose and mannose metabolism - Candidatus Blochmanniella floridana.
KEGG pathway bfl00051
Class: Metabolism > Carbohydrate metabolism
